L-isoleucine biosynthesis in Thermothielavioides terrestris NRRL 8126

Class: Amino-acid biosynthesis. Proteins placed by automatic annotation (unreviewed entries).

Sub-pathway: 2-oxobutanoate from L-threonine
Step 1 of 1: threonine ammonia-lyase (EC 4.3.1.19). Genes: THITE_2116840 (G2R773)
  L-threonine = 2-oxobutanoate + NH4(+) [RHEA:22108]

Sub-pathway: L-isoleucine from 2-oxobutanoate
Step 1 of 4: acetolactate synthase (EC 2.2.1.6). Genes: THITE_2116061 (G2QZT3)
  2 pyruvate + H(+) = (2S)-2-acetolactate + CO2 [RHEA:25249]
Step 2 of 4: ketol-acid reductoisomerase (NADP(+)) (EC 1.1.1.86); ketol-acid reductoisomerase [NAD(P)(+)] (EC 1.1.1.383). Genes: THITE_2169158 (G2QXM3)
  (2R)-2,3-dihydroxy-3-methylbutanoate + NADP(+) = (2S)-2-acetolactate + NADPH + H(+) [RHEA:22068]
  (2R,3R)-2,3-dihydroxy-3-methylpentanoate + NADP(+) = (S)-2-ethyl-2-hydroxy-3-oxobutanoate + NADPH + H(+) [RHEA:13493]
Step 3 of 4: dihydroxy-acid dehydratase (EC 4.2.1.9). Genes: THITE_2108104 (G2QXS8)
  (2R)-2,3-dihydroxy-3-methylbutanoate = 3-methyl-2-oxobutanoate + H2O [RHEA:24809]
  (2R,3R)-2,3-dihydroxy-3-methylpentanoate = (S)-3-methyl-2-oxopentanoate + H2O [RHEA:27694]

Not placed at a step:
Other members. Genes: THITE_2171659 (G2RIG2)
